676726028 targets
Sisymbrium irio, PlantRegMap

Method: promoter motif matches that lie in conserved elements or pass the FunTFBS conservation filter

Targets with a functional binding site (FunTFBS) (170):
676708478, 676709992, 676712200, 676712602, 676713256, 676713732, 676715040, 676715100, 676715240, 676715366, 676717492, 676717696, 676717820, 676718016, 676719496, 676719836, 676720012, 676720766, 676721114, 676721280, 676721282, 676722142, 676722166, 676723374, 676724630,
676724762, 676725614, 676725684, 676725944, 676726056, 676726508, 676726848, 676726850, 676726966, 676727060, 676727606, 676727646, 676727934, 676728260, 676728282, 676728538, 676729132, 676729586, 676730192, 676730946, 676731220, 676732196, 676733448, 676733698, 676734650,
676734716, 676734734, 676734870, 676734934, 676734986, 676734988, 676735176, 676735562, 676736628, 676736630, 676737092, 676737434, 676737816, 676738758, 676738760, 676739528, 676739586, 676739644, 676739646, 676741546, 676742136, 676742146, 676742240, 676742310, 676742312,
676742348, 676742848, 676743078, 676743142, 676743798, 676743996, 676744104, 676744682, 676744836, 676745184, 676745738, 676745760, 676746178, 676746528, 676747538, 676748872, 676751642, 676751644, 676752112, 676752172, 676752446, 676752512, 676752680, 676752726, 676752780,
676752814, 676753230, 676753630, 676753668, 676753696, 676754024, 676754974, 676754976, 676755912, 676755952, 676756418, 676756862, 676757282, 676758480, 676758540, 676758682, 676759784, 676760384, 676760510, 676760530, 676760602, 676762252, 676765220, 676765222, 676765438,
676765568, 676766054, 676766158, 676766298, 676770642, 676771530, 676772022, 676772250, 676774564, 676775426, 676776048, 676776050, 676776066, 676776136, 676777790, 676778716, 676780692, 676780694, 676780710, 676780996, 676781424, 676781464, 676782058, 676782292, 676782366,
676784518, 676784948, 676785278, 676785942, 676786270, 676788344, 676788760, 676789100, 676789224, 676789272, 676789978, 676790832, 676791678, 676791856, 676792098, 676792720, 676792740, 676792742, 676793986, 676795000

Targets with a motif in a conserved element (395):
676749264, 676750340, 676773860, 676753442, 676737786, 676711004, 676788878, 676710020, 676725722, 676761230, 676784406, 676758536, 676751968, 676773962, 676725408, 676752204, 676786070, 676750732, 676749908, 676762318, 676727600, 676784564, 676713262, 676789896, 676791020,
676791506, 676728536, 676764326, 676740104, 676751582, 676749338, 676775832, 676760366, 676741380, 676719434, 676726506, 676710638, 676786190, 676786386, 676743532, 676730122, 676746534, 676750288, 676726914, 676744262, 676726916, 676762578, 676745400, 676753470, 676789042,
676734922, 676784482, 676784678, 676786678, 676792930, 676715860, 676784654, 676735646, 676712770, 676749534, 676748594, 676762076, 676784414, 676782668, 676738000, 676767580, 676791444, 676741914, 676746130, 676757286, 676776148, 676729704, 676752318, 676752072, 676762004,
676728464, 676716568, 676739178, 676774076, 676728466, 676709472, 676735930, 676721088, 676741686, 676765482, 676789320, 676730270, 676721130, 676736652, 676727644, 676765342, 676714902, 676730706, 676753142, 676720382, 676751934, 676722900, 676791446, 676714370, 676789580,
676756358, 676725974, 676786072, 676725508, 676749132, 676765826, 676727590, 676784684, 676736888, 676735738, 676774296, 676734018, 676727278, 676748134, 676743012, 676714700, 676753758, 676760780, 676751064, 676732860, 676759204, 676755910, 676789716, 676742246, 676744394,
676755396, 676765458, 676763898, 676780928, 676748380, 676735874, 676714296, 676725356, 676784652, 676784150, 676755250, 676725724, 676740352, 676779278, 676722890, 676759540, 676779014, 676781670, 676740036, 676784484, 676718962, 676728286, 676759812, 676738164, 676727554,
676735432, 676786740, 676719100, 676739320, 676791100, 676725064, 676742478, 676741430, 676730658, 676754880, 676741464, 676793430, 676737440, 676757086, 676735132, 676728792, 676726788, 676743508, 676739784, 676750678, 676713540, 676760820, 676735740, 676732970, 676714204,
676725862, 676747468, 676744392, 676731102, 676734858, 676792434, 676793338, 676761502, 676792760, 676742996, 676722066, 676718104, 676742824, 676742204, 676737492, 676716080, 676712682, 676755242, 676791986, 676752038, 676748270, 676710022, 676724716, 676742250, 676727428,
676732802, 676753844, 676720746, 676747016, 676735486, 676777130, 676720240, 676752206, 676727370, 676788198, 676734718, 676709520, 676726736, 676720638, 676718932, 676727364, 676722224, 676734676, 676748566, 676718260, 676721308, 676741826, 676789392, 676723916, 676718900,
676784456, 676747672, 676725860, 676751494, 676718902, 676772240, 676721566, 676729846, 676723036, 676772284, 676784622, 676745032, 676726948, 676752688, 676775958, 676729274, 676727080, 676737322, 676764420, 676779368, 676789252, 676789022, 676734502, 676782576, 676771094,
676752352, 676727108, 676779770, 676717788, 676757292, 676725680, 676752238, 676771752, 676785260, 676793720, 676712756, 676744676, 676755294, 676754776, 676723784, 676780922, 676739724, 676773230, 676773192, 676737854, 676720878, 676722186, 676784490, 676713568, 676754822,
676755316, 676789170, 676730154, 676753440, 676739742, 676756688, 676788960, 676759926, 676781924, 676785250, 676759408, 676713966, 676751964, 676772816, 676784494, 676747668, 676737124, 676782206, 676751652, 676723214, 676708714, 676735636, 676727368, 676729988, 676739176,
676765788, 676730956, 676766420, 676762316, 676792680, 676781668, 676745984, 676752796, 676737806, 676745396, 676778734, 676773290, 676716016, 676726936, 676758246, 676775616, 676789306, 676751790, 676789544, 676782306, 676750286, 676738180, 676739170, 676740186, 676713542,
676741428, 676765358, 676710656, 676755866, 676728398, 676765756, 676720280, 676721218, 676762196, 676780032, 676746660, 676766618, 676765062, 676723786, 676747562, 676773714, 676774434, 676755418, 676745104, 676759114, 676725958, 676770230, 676752750, 676743476, 676748404,
676749144, 676789092, 676736358, 676739172, 676719360, 676751318, 676721228, 676788004, 676709818, 676742956, 676744250, 676742124, 676786738, 676718152, 676733412, 676718176, 676745180, 676766616, 676786186, 676719176, 676780794, 676716628, 676721408, 676772270, 676737536,
676748378, 676750596, 676737836, 676749056, 676739546, 676747066, 676708472, 676753586, 676789090, 676710438, 676740438, 676740526, 676784640, 676777800, 676749114, 676710728, 676789076, 676755380, 676732830, 676727250
